Organism: Citrus clementina
Source: MapMan bin assignment (PLAZA 5.0)

Genes assigned to this bin (1):
- LOC18048206 (argininosuccinate synthase, chloroplastic)

MapMan bin: Amino acid metabolism > biosynthesis > glutamate family > glutamate-derived amino acids > arginine > argininosuccinate synthetase
Identifier: 4.1.1.1.2.3
Parent bin: Amino acid metabolism > biosynthesis > glutamate family > glutamate-derived amino acids > arginine
